Protoheme biosynthesis in Acinetobacter pseudolwoffii

Class: Porphyrin-containing compound metabolism. Proteins placed by automatic annotation (unreviewed entries).

Sub-pathway: protoheme from protoporphyrin-IX
Step 1 of 1: protoporphyrin ferrochelatase (EC 4.98.1.1); coproporphyrin ferrochelatase (EC 4.99.1.9). Genes: hemH (F906_02377, N9M5K4)
  heme b + 2 H(+) = protoporphyrin IX + Fe(2+) [RHEA:22584]
  Fe-coproporphyrin III + 2 H(+) = coproporphyrin III + Fe(2+) [RHEA:49572]
